# Methylocapsa sp. D3K7

Carbohydrate-active enzymes of this genome, by CAZy family (locus or protein name [GenBank protein]).
Taxonomy ID: 3041435
Lineage: cellular organisms; Bacteria; Pseudomonadati; Pseudomonadota; Alphaproteobacteria; Hyphomicrobiales; Beijerinckiaceae; Methylocapsa; unclassified Methylocapsa
Glycoside Hydrolases (GH) in 35 proteins; GlycosylTransferases (GT) in 61 proteins; Carbohydrate Esterases (CE) in 1 proteins; Carbohydrate-Binding Modules (CBM) in 6 proteins

GH3 (2): QEV83_04275 [WGJ15499.1]; QEV83_05670 [WGJ15750.1]
GH10 (1): QEV83_16225 [WGJ14176.1]
GH13 (1): QEV83_01835 (TreS) [WGJ15073.1]
GH13+GH77 (1): QEV83_07280 (GlgX) [WGJ16039.1]
GH15 (2): QEV83_05655 [WGJ15747.1]; QEV83_15455 [WGJ14039.1]
GH16 (3): QEV83_03530 [WGJ15367.1]; QEV83_16130 [WGJ14160.1]; QEV83_16240 (fragment) [WGJ14179.1]
GH23 (6): QEV83_03540 [WGJ15368.1]; QEV83_08875 [WGJ16333.1]; QEV83_18345 [WGJ14555.1]; QEV83_00005 [WGJ14748.1]; QEV83_11250 [WGJ13287.1]; QEV83_14630 [WGJ13894.1]
GH25 (1): QEV83_02440 [WGJ15184.1]
GH94 (1): QEV83_16575 [WGJ14245.1]
GH102 (1): QEV83_15000 [WGJ13959.1]
GH103 (4): QEV83_05360 [WGJ15691.1]; QEV83_17445 [WGJ14398.1]; QEV83_15255 [WGJ14004.1]; QEV83_15985 [WGJ14135.1]
GH108 (2): QEV83_04870 [WGJ15605.1]; QEV83_13570 [WGJ13709.1]
GH130 (1): QEV83_06635 [WGJ15922.1]
GH144 (1): QEV83_05660 [WGJ15748.1]
GH176 (2): QEV83_05555 [WGJ15727.1]; QEV83_14350 [WGJ13847.1]
GH186 (3): QEV83_08450 [WGJ16253.1]; QEV83_15230 [WGJ13999.1]; QEV83_04765 [WGJ16474.1]
GHnc (1): QEV83_17965 [WGJ14489.1]
GT1 (1): QEV83_05475 [WGJ15711.1]
GT2 (15): QEV83_04770 (MdoH) [WGJ15585.1]; QEV83_07330 [WGJ16499.1]; QEV83_12720 (fragment) [WGJ13553.1]; QEV83_18785 [WGJ14636.1]; QEV83_02270 [WGJ15152.1]; QEV83_00430 [WGJ14826.1]; QEV83_17815 [WGJ14460.1]; QEV83_16205 [WGJ14172.1]; QEV83_13015 [WGJ13608.1]; QEV83_02265 [WGJ15151.1]; QEV83_18735 [WGJ14626.1]; QEV83_16235 [WGJ14178.1]; QEV83_16230 [WGJ14177.1]; QEV83_01740 [WGJ15054.1]; QEV83_00420 (fragment) [WGJ14824.1]
GT2+GT2 (1): QEV83_07380 [WGJ16058.1]
GT2+GT4 (1): QEV83_17105 [WGJ14339.1]
GT2+GTnc (1): QEV83_17110 [WGJ14340.1]
GT4 (19): QEV83_06640 [WGJ15923.1]; QEV83_14355 [WGJ16581.1]; QEV83_07425 [WGJ16063.1]; QEV83_08100 [WGJ16191.1]; QEV83_08070 [WGJ16186.1]; QEV83_05690 [WGJ15753.1]; QEV83_08115 [WGJ16194.1]; QEV83_08110 [WGJ16193.1]; QEV83_16495 [WGJ14229.1]; QEV83_17295 [WGJ14372.1]; QEV83_18780 [WGJ14635.1]; QEV83_11625 [WGJ13349.1]; QEV83_18640 [WGJ14608.1]; QEV83_13330 [WGJ13666.1]; QEV83_15665 [WGJ14076.1]; QEV83_02200 [WGJ15142.1]; QEV83_13320 (fragment) [WGJ13664.1]; QEV83_02250 [WGJ15148.1]; QEV83_15120 [WGJ13981.1]
GT5 (1): QEV83_07290 (GlgA) [WGJ16041.1]
GT20 (1): QEV83_02630 (OtsA) [WGJ15216.1]
GT21 (2): QEV83_12670 [WGJ13545.1]; QEV83_18590 [WGJ14598.1]
GT26 (1): QEV83_16195 [WGJ14170.1]
GT28 (1): QEV83_04885 (MurG) [WGJ15608.1]
GT30 (1): QEV83_19065 [WGJ14687.1]
GT35 (1): QEV83_07305 [WGJ16044.1]
GT41 (2): QEV83_04990 [WGJ15627.1]; QEV83_12780 [WGJ16559.1]
GT51 (5): QEV83_04800 [WGJ15591.1]; QEV83_19105 [WGJ14695.1]; QEV83_14045 (MtgA) [WGJ13795.1]; QEV83_11850 (PbpC) [WGJ13392.1]; QEV83_01755 [WGJ15057.1]
GT70 (1): QEV83_18795 [WGJ14638.1]
GT119 (1): QEV83_04890 [WGJ15609.1]
GTnc (4): QEV83_13550 [WGJ13705.1]; QEV83_02255 [WGJ15149.1]; QEV83_01820 [WGJ15070.1]; QEV83_18790 [WGJ14637.1]
CE4 (1): QEV83_03485 [WGJ15358.1]
CBM48+GH13 (1): QEV83_07300 (GlgB) [WGJ16043.1]
CBM50 (5): QEV83_19050 (LysM) [WGJ16653.1]; QEV83_03240 [WGJ16457.1]; QEV83_06145 [WGJ15836.1]; QEV83_16670 [WGJ14261.1]; QEV83_18245 [WGJ14537.1]